TRNA-queuosine biosynthesis in Aquibacillus halophilus

Class: tRNA modification. Proteins placed by automatic annotation (unreviewed entries).

Member: preQ1 synthase (EC 1.7.1.13). Genes: queF (GH741_16535, A0A6A8DSR9)
  7-aminomethyl-7-carbaguanine + 2 NADP(+) = 7-cyano-7-carbaguanine + 2 NADPH + 3 H(+) [RHEA:13409]
Member: tRNA-guanosine(34) preQ1 transglycosylase (EC 2.4.2.29). Genes: tgt (GH741_09930, A0A6A8DBT6)
  7-aminomethyl-7-carbaguanine + guanosine(34) in tRNA = 7-aminomethyl-7-carbaguanosine(34) in tRNA + guanine [RHEA:24104]
Member: S-adenosylmethionine:tRNA ribosyltransferase-isomerase (EC 2.4.99.17). Genes: queA (GH741_09925, A0A6A8DBB1)
  7-aminomethyl-7-carbaguanosine(34) in tRNA + S-adenosyl-L-methionine = epoxyqueuosine(34) in tRNA + adenine + L-methionine + 2 H(+) [RHEA:32155]
